# Peptidoglycan biosynthesis - Methylocapsa polymorpha
KEGG pathway mpol00550
Organism: Methylocapsa polymorpha (Prokaryotes > Bacteria > Alphaproteobacteria > Methylocapsa)
Derived from the reference map by orthology, which does not show that the pathway is active here.
Class: Metabolism > Glycan biosynthesis and metabolism

Peptidoglycan is a macromolecule made of long aminosugar strands cross-linked by short peptides. It forms the cell wall in bacteria surrounding the cytoplasmic membrane. The glycan strands are typically comprised of repeating N-acetylglucosamine (GlcNAc) and N-acetylmuramic acid (MurNAc) disaccharides. Each MurNAc is linked to a peptide of three to five amino acid residues. Disaccharide subunits are first assembled on the cytoplasmic side of the bacterial membrane on a polyisoprenoid anchor (lipid I and II). Polymerization of disaccharide subunits by transglycosylases and cross-linking of glycan strands by transpeptidases occur on the other side of the membrane. Bacterial cell wall biosynthesis inhibitors form a major class of antibiotics.

Reactions
* UDP-N-acetyl-alpha-D-glucosamine => UDP-N-acetyl-3-(1-carboxyvinyl)-D-glucosamine. Phosphoenolpyruvate + UDP-N-acetyl-alpha-D-glucosamine <=> UDP-N-acetyl-3-(1-carboxyvinyl)-D-glucosamine + Orthophosphate (R00660, EC 2.5.1.7). Catalysed by UDP-N-acetylglucosamine 1-carboxyvinyltransferase: murA (RZS28_03435).
* UDP-N-acetyl-3-(1-carboxyvinyl)-D-glucosamine => UDP-N-acetylmuramate. UDP-N-acetylmuramate + NAD+ <=> UDP-N-acetyl-3-(1-carboxyvinyl)-D-glucosamine + NADH + H+ (R03191, EC 1.3.1.98). Catalysed by UDP-N-acetylmuramate dehydrogenase: murB (RZS28_12130).
* UDP-N-acetylmuramate => UDP-N-acetylmuramoyl-L-alanine. ATP + UDP-N-acetylmuramate + L-Alanine <=> ADP + Orthophosphate + UDP-N-acetylmuramoyl-L-alanine (R03193, EC 6.3.2.8). Catalysed by UDP-N-acetylmuramate--alanine ligase: murC (RZS28_12125).
* UDP-N-acetylmuramoyl-L-alanine => UDP-N-acetylmuramoyl-L-alanyl-D-glutamate. ATP + UDP-N-acetylmuramoyl-L-alanine + D-Glutamate <=> ADP + Orthophosphate + UDP-N-acetylmuramoyl-L-alanyl-D-glutamate (R02783, EC 6.3.2.9). Catalysed by UDP-N-acetylmuramoylalanine--D-glutamate ligase: murD (RZS28_12110).
* UDP-N-acetylmuramoyl-L-alanyl-gamma-D-glutamyl-L-lysine + D-Alanyl-D-alanine => UDPMurNAc(oyl-L-Ala-D-gamma-Glu-L-Lys-D-Ala-D-Ala). ATP + UDP-N-acetylmuramoyl-L-alanyl-gamma-D-glutamyl-L-lysine + D-Alanyl-D-alanine <=> ADP + Orthophosphate + UDPMurNAc(oyl-L-Ala-D-gamma-Glu-L-Lys-D-Ala-D-Ala) (R04573, EC 6.3.2.10). Catalysed by UDP-N-acetylmuramoyl-tripeptide--D-alanyl-D-alanine ligase: RZS28_12100.
* UDPMurNAc(oyl-L-Ala-D-gamma-Glu-L-Lys-D-Ala-D-Ala) + di-trans,poly-cis-Undecaprenyl phosphate => MurAc(oyl-L-Ala-D-gamma-Glu-L-Lys-D-Ala-D-Ala)-diphospho-undecaprenol. UDPMurNAc(oyl-L-Ala-D-gamma-Glu-L-Lys-D-Ala-D-Ala) + di-trans,poly-cis-Undecaprenyl phosphate <=> UMP + MurAc(oyl-L-Ala-D-gamma-Glu-L-Lys-D-Ala-D-Ala)-diphospho-undecaprenol (R05629, EC 2.7.8.13). Catalysed by phospho-N-acetylmuramoyl-pentapeptide-transferase: mraY (RZS28_12105).
* MurAc(oyl-L-Ala-D-gamma-Glu-L-Lys-D-Ala-D-Ala)-diphospho-undecaprenol => Undecaprenyl-diphospho-N-acetylmuramoyl-(N-acetylglucosamine)-L-alanyl-gamma-D-glutamyl-L-lysyl-D-alanyl-D-alanine. MurAc(oyl-L-Ala-D-gamma-Glu-L-Lys-D-Ala-D-Ala)-diphospho-undecaprenol + UDP-N-acetyl-alpha-D-glucosamine <=> Undecaprenyl-diphospho-N-acetylmuramoyl-(N-acetylglucosamine)-L-alanyl-gamma-D-glutamyl-L-lysyl-D-alanyl-D-alanine + UDP (R05662, EC 2.4.1.227). Catalysed by UDP-N-acetylglucosamine--N-acetylmuramyl-(pentapeptide) pyrophosphoryl-undecaprenol N-acetylglucosamine transferase: murG (RZS28_12120).
* UDP-N-acetylmuramoyl-L-alanyl-D-glutamate => UDP-N-acetylmuramoyl-L-alanyl-gamma-D-glutamyl-meso-2,6-diaminopimelate. ATP + UDP-N-acetylmuramoyl-L-alanyl-D-glutamate + meso-2,6-Diaminoheptanedioate <=> ADP + Orthophosphate + UDP-N-acetylmuramoyl-L-alanyl-gamma-D-glutamyl-meso-2,6-diaminopimelate (R02788, EC 6.3.2.13). Catalysed by UDP-N-acetylmuramoyl-L-alanyl-D-glutamate--2,6-diaminopimelate ligase: RZS28_12095.
* UDP-N-acetylmuramoyl-L-alanyl-gamma-D-glutamyl-meso-2,6-diaminopimelate + D-Alanyl-D-alanine => UDP-N-acetylmuramoyl-L-alanyl-D-glutamyl-6-carboxy-L-lysyl-D-alanyl-D-alanine. ATP + UDP-N-acetylmuramoyl-L-alanyl-gamma-D-glutamyl-meso-2,6-diaminopimelate + D-Alanyl-D-alanine <=> ADP + Orthophosphate + UDP-N-acetylmuramoyl-L-alanyl-D-glutamyl-6-carboxy-L-lysyl-D-alanyl-D-alanine (R04617, EC 6.3.2.10). Catalysed by UDP-N-acetylmuramoyl-tripeptide--D-alanyl-D-alanine ligase: RZS28_12100.
* UDP-N-acetylmuramoyl-L-alanyl-D-glutamyl-6-carboxy-L-lysyl-D-alanyl-D-alanine + di-trans,poly-cis-Undecaprenyl phosphate => Undecaprenyl-diphospho-N-acetylmuramoyl-L-alanyl-D-glutamyl-meso-2,6-diaminopimeloyl-D-alanyl-D-alanine. UDP-N-acetylmuramoyl-L-alanyl-D-glutamyl-6-carboxy-L-lysyl-D-alanyl-D-alanine + di-trans,poly-cis-Undecaprenyl phosphate <=> UMP + Undecaprenyl-diphospho-N-acetylmuramoyl-L-alanyl-D-glutamyl-meso-2,6-diaminopimeloyl-D-alanyl-D-alanine (R05630, EC 2.7.8.13). Catalysed by phospho-N-acetylmuramoyl-pentapeptide-transferase: mraY.
* Undecaprenyl-diphospho-N-acetylmuramoyl-L-alanyl-D-glutamyl-meso-2,6-diaminopimeloyl-D-alanyl-D-alanine => Undecaprenyl-diphospho-N-acetylmuramoyl-(N-acetylglucosamine)-L-alanyl-D-glutamyl-meso-2,6-diaminopimeloyl-D-alanyl-D-alanine. Undecaprenyl-diphospho-N-acetylmuramoyl-L-alanyl-D-glutamyl-meso-2,6-diaminopimeloyl-D-alanyl-D-alanine + UDP-N-acetyl-alpha-D-glucosamine <=> Undecaprenyl-diphospho-N-acetylmuramoyl-(N-acetylglucosamine)-L-alanyl-D-glutamyl-meso-2,6-diaminopimeloyl-D-alanyl-D-alanine + UDP (R05032, EC 2.4.1.227). Catalysed by UDP-N-acetylglucosamine--N-acetylmuramyl-(pentapeptide) pyrophosphoryl-undecaprenol N-acetylglucosamine transferase: murG.
* UDP-N-acetyl-3-(1-carboxyvinyl)-D-glucosamine => UDP-N-acetylmuramate. UDP-N-acetylmuramate + NADP+ <=> UDP-N-acetyl-3-(1-carboxyvinyl)-D-glucosamine + NADPH + H+ (R03192, EC 1.3.1.98). Catalysed by UDP-N-acetylmuramate dehydrogenase: murB.
* D-Alanine <=> D-Alanyl-D-alanine. ATP + 2 D-Alanine <=> ADP + Orthophosphate + D-Alanyl-D-alanine (R01150, EC 6.3.2.4). Catalysed by D-alanine-D-alanine ligase: RZS28_12140.
* trans,trans-Farnesyl diphosphate => di-trans,poly-cis-Undecaprenyl diphosphate. trans,trans-Farnesyl diphosphate + 8 Isopentenyl diphosphate <=> di-trans,poly-cis-Undecaprenyl diphosphate + 8 Diphosphate (R06447, EC 2.5.1.31). Catalysed by undecaprenyl diphosphate synthase: RZS28_05690.
* di-trans,poly-cis-Undecaprenyl diphosphate => di-trans,poly-cis-Undecaprenyl phosphate. di-trans,poly-cis-Undecaprenyl diphosphate + H2O <=> di-trans,poly-cis-Undecaprenyl phosphate + Orthophosphate (R05627, EC 3.6.1.27). Catalysed by undecaprenyl-diphosphatase: RZS28_00380.

Other genes on the map
* mtgA (RZS28_02565): (GenBank) monofunctional biosynthetic peptidoglycan transglycosylase [K03814; EC 2.4.99.28]
* RZS28_05760: PBP1A family penicillin-binding protein [K05366; EC 2.4.99.28, 3.4.16.4]
* RZS28_06470: PBP1A family penicillin-binding protein [K05366; EC 2.4.99.28, 3.4.16.4]
* RZS28_18145: penicillin-binding protein 1A [K05366; EC 2.4.99.28, 3.4.16.4]
* RZS28_12115: putative peptidoglycan glycosyltransferase FtsW [K03588; EC 2.4.99.28]
* RZS28_12090: penicillin-binding protein 2 [K03587; EC 3.4.16.4]
* RZS28_01100: serine hydrolase [K07258; EC 3.4.16.4]
* RZS28_16645: D-alanyl-D-alanine carboxypeptidase family protein [K07258; EC 3.4.16.4]
